Protein biosynthesis > organelle machinery > mitochondrial ribosome > small ribosomal subunit proteome > component mtRPS14
Cenchrus purpureus, MapMan bin assignment (PLAZA 5.0)

Identifier: 17.7.1.2.12
Parent bin: Protein biosynthesis > organelle machinery > mitochondrial ribosome > small ribosomal subunit proteome

Genes assigned to this bin (2):
- GWHGAORA035642
- GWHGAORA013408
